Organism: Campylobacter estrildidarum. Proteins placed by automatic annotation (unreviewed entries).

Sub-pathway: D-glyceraldehyde 3-phosphate and beta-D-fructose 6-phosphate from D-ribose 5-phosphate and D-xylulose 5-phosphate (non-oxidative stage)
Step 2 of 3: transaldolase (EC 2.2.1.2). Genes: tal (CQA69_03035, A0A4V6DWB8)
  D-sedoheptulose 7-phosphate + D-glyceraldehyde 3-phosphate = D-erythrose 4-phosphate + beta-D-fructose 6-phosphate [RHEA:17053]

Sub-pathway: D-ribulose 5-phosphate from D-glucose 6-phosphate (oxidative stage)
Step 1 of 3: glucose-6-phosphate dehydrogenase (NADP(+)) (EC 1.1.1.49); glucose-6-phosphate dehydrogenase [NAD(P)(+)] (EC 1.1.1.363). Genes: zwf (CQA69_08220, A0A4U7BB32)
  D-glucose 6-phosphate + NADP(+) = 6-phospho-D-glucono-1,5-lactone + NADPH + H(+) [RHEA:15841]
Step 2 of 3: 6-phosphogluconolactonase (EC 3.1.1.31). Genes: pgl (CQA69_08215, A0A4V6YB05)
  6-phospho-D-glucono-1,5-lactone + H2O = 6-phospho-D-gluconate + H(+) [RHEA:12556]

Pathway: pentose phosphate pathway (carbohydrate degradation) in Campylobacter estrildidarum.
